UDP-alpha-D-xylose biosynthesis in Christiangramia sabulilitoris

Class: Nucleotide-sugar biosynthesis. Proteins placed by automatic annotation (unreviewed entries).

Other members. Genes: FGM01_05620 (A0A550I8Q9)
